Ubiquitin mediated proteolysis - Puccinia triticina (wheat leaf rust)
KEGG pathway ptrc04120
Organism: Puccinia triticina (wheat leaf rust) (Eukaryotes > Fungi > Basidiomycetes > Pucciniomycetes)
Genes are placed on KEGG's reference pathway by orthology. The organism may not use every step.
Class: Genetic Information Processing > Folding, sorting and degradation

[Genes]
PtA15_3A192: uncharacterized protein [K08770]
PtA15_11A395: uncharacterized protein [K02927]
PtA15_14A478: uncharacterized protein [K02977]
PtA15_3A778: uncharacterized protein [K03178; EC 6.2.1.45]
PtA15_7A217: uncharacterized protein [K10684; EC 6.2.1.45]
PtA15_13A147: uncharacterized protein [K10685; EC 6.2.1.45]
PtA15_18A313: uncharacterized protein [K10686; EC 6.2.1.64]
PtA15_10A384: uncharacterized protein [K10573; EC 2.3.2.23]
PtA15_2A845: uncharacterized protein [K06689; EC 2.3.2.23]
PtA15_6A645: uncharacterized protein [K10575; EC 2.3.2.23]
PtA15_13A438: uncharacterized protein [K04555; EC 2.3.2.23]
PtA15_8A252: uncharacterized protein [K10576; EC 2.3.2.23]
PtA15_12A497: uncharacterized protein [K10577]
PtA15_13A441: uncharacterized protein [K04554; EC 2.3.2.23]
PtA15_14A224: uncharacterized protein [K04554; EC 2.3.2.23]
PtA15_8A210: uncharacterized protein [K04649; EC 2.3.2.23]
PtA15_8A368: uncharacterized protein [K10579; EC 2.3.2.34]
PtA15_13A11: uncharacterized protein [K10580; EC 2.3.2.23]
PtA15_11A49: uncharacterized protein [K10583; EC 2.3.2.23]
PtA15_17A312: uncharacterized protein [K10688; EC 2.3.2.23, 2.3.2.25]
PtA15_9A217: uncharacterized protein [K10589; EC 2.3.2.26]
PtA15_14A490: uncharacterized protein [K10590; EC 2.3.2.26]
PtA15_7A428: uncharacterized protein [K10591; EC 2.3.2.26]
PtA15_17A373: uncharacterized protein [K10592; EC 2.3.2.26]
PtA15_6A28: uncharacterized protein [K10597; EC 2.3.2.27]
PtA15_4A448: uncharacterized protein [K10598; EC 5.2.1.8]
PtA15_5A337: uncharacterized protein [K10599; EC 2.3.2.27]
PtA15_10A53: uncharacterized protein [K10601; EC 2.3.2.27]
PtA15_6A509: uncharacterized protein [K03868; EC 2.3.2.32]
PtA15_8A735: uncharacterized protein [K03868; EC 2.3.2.32]
PtA15_9A607: uncharacterized protein [K03094]
PtA15_3A86: uncharacterized protein [K03362]
PtA15_11A548: uncharacterized protein [K03361]
PtA15_2A704: uncharacterized protein [K03361]
PtA15_13A359: uncharacterized protein [K10259]
PtA15_5A402: uncharacterized protein [K03360]
PtA15_13A49: uncharacterized protein [K03872]
PtA15_15A366: uncharacterized protein [K03869]
PtA15_17A216: uncharacterized protein [K10609]
PtA15_17A401: uncharacterized protein [K03358]
PtA15_18A146: uncharacterized protein [K03358]
PtA15_15A323: uncharacterized protein [K03349]
PtA15_10A234: uncharacterized protein [K03363]
PtA15_2A422: uncharacterized protein [K03364]
PtA15_7A252: uncharacterized protein [K03350]
PtA15_3A731: uncharacterized protein [K03355]
PtA15_1A294: uncharacterized protein [K03357]
